DUMP biosynthesis in Salegentibacter echinorum

Class: Pyrimidine metabolism. Proteins placed by automatic annotation (unreviewed entries).

Sub-pathway: dUMP from dCTP (dUTP route)
Step 2 of 2: dUTP diphosphatase (EC 3.6.1.23). Genes: dut (SAMN05444483_102113, A0A1M5DTX3)
  dUTP + H2O = dUMP + diphosphate + H(+) [RHEA:10248]
